Glycogen biosynthesis in Cephalopterus ornatus

Class: Glycan biosynthesis. Proteins placed by automatic annotation (unreviewed entries).

Member: glycogen(starch) synthase (EC 2.4.1.11). Genes: Gys2 (CEPORN_R03497, A0A7K5TNV5)
  [(1->4)-alpha-D-glucosyl](n) + UDP-alpha-D-glucose = [(1->4)-alpha-D-glucosyl](n+1) + UDP + H(+) [RHEA:18549]
Member: UTP--glucose-1-phosphate uridylyltransferase (EC 2.7.7.9). Genes: Ugp2 (CEPORN_R00375, A0A7K5UIM4)
  alpha-D-glucose 1-phosphate + UTP + H(+) = UDP-alpha-D-glucose + diphosphate [RHEA:19889]
